Protein lipoylation via endogenous pathway in Parambassis ranga

Class: Protein modification. Proteins placed by automatic annotation (unreviewed entries).

Sub-pathway: protein N(6)-(lipoyl)lysine from octanoyl-[acyl-carrier-protein]
Step 1 of 2: lipoyl(octanoyl) transferase (EC 2.3.1.181). Genes: lipt2 (A0A6P7JH55)
  octanoyl-[ACP] + L-lysyl-[protein] = N(6)-octanoyl-L-lysyl-[protein] + holo-[ACP] + H(+) [RHEA:17665]
Step 2 of 2: lipoyl synthase (EC 2.8.1.8). Genes: lias (A0A6P7HRX0)
  [[Fe-S] cluster scaffold protein carrying a second [4Fe-4S](2+) cluster] + N(6)-octanoyl-L-lysyl-[protein] + 2 oxidized [2Fe-2S]-[ferredoxin] + 2 S-adenosyl-L-methionine + 4 H(+) = [[Fe-S] cluster scaffold protein] + N(6)-[(R)-dihydrolipoyl]-L-lysyl-[protein] + 4 Fe(3+) + 2 hydrogen sulfide + 2 5'-deoxyadenosine + 2 L-methionine + 2 reduced [2Fe-2S]-[ferredoxin] [RHEA:16585]
